Organism: Beta vulgaris subsp. vulgaris
Source: MapMan bin assignment (MapMan store resource 534)

Genes assigned to this bin (1):
- bv6_153560_keep

MapMan bin: Photosynthesis > photophosphorylation > chlororespiration > NADH dehydrogenase-like (NDH) complex > lumen subcomplex L > component PnsL2/PQL1
Identifier: 1.1.8.1.4.2
Parent bin: Photosynthesis > photophosphorylation > chlororespiration > NADH dehydrogenase-like (NDH) complex > lumen subcomplex L
